Biosynthesis of various plant secondary metabolites - Nanchangia anserum
KEGG pathway wik00999
Organism: Nanchangia anserum (Prokaryotes > Bacteria > Actinomycetota > Nanchangia)
Derived from the reference map by orthology, which does not show that the pathway is active here.
Class: Metabolism > Biosynthesis of other secondary metabolites

Reactions:
L-Methionine => S-Adenosyl-L-methionine. Orthophosphate + Diphosphate + S-Adenosyl-L-methionine <=> ATP + L-Methionine + H2O (R00177, EC 2.5.1.6). Catalysed by S-adenosylmethionine synthetase: H8R18_08165.
cis-beta-D-Glucosyl-2-hydroxycinnamate => cis-2-Hydroxycinnamate. cis-beta-D-Glucosyl-2-hydroxycinnamate + H2O <=> cis-2-Hydroxycinnamate + D-Glucose (R04998, EC 3.2.1.21). Catalysed by beta-glucosidase: H8R18_00540; beta-glucosidase: H8R18_00845.
